Chromatin organisation > post-translational histone modification > histone deacetylation > HD1 histone deacetylase family > class-I histone deacetylase activities > SNL-HDA19 histone deacetylase complex > associated component SAP30
Coffea canephora, MapMan bin assignment (PLAZA 5.0)

Identifier: 12.3.2.1.1.2.4
Parent bin: Chromatin organisation > post-translational histone modification > histone deacetylation > HD1 histone deacetylase family > class-I histone deacetylase activities > SNL-HDA19 histone deacetylase complex

Genes assigned to this bin (2):
- Cc08_g14970
- Cc10_g03340
